# Pantothenate and CoA biosynthesis - Coprococcus eutactus
KEGG pathway cev00770
Organism: Coprococcus eutactus (Prokaryotes > Bacteria > Clostridia > Coprococcus)
Derived from the reference map by orthology, which does not show that the pathway is active here.
Class: Metabolism > Metabolism of cofactors and vitamins

[Coenzyme A biosynthesis, pantothenate => CoA (module M00120, complete in this genome)]
1) Pantothenate => D-4'-Phosphopantothenate. ATP + Pantothenate <=> ADP + D-4'-Phosphopantothenate (R03018, EC 2.7.1.33). Catalysed by type III pantothenate kinase: LK421_03170.
2) D-4'-Phosphopantothenate => (R)-4'-Phosphopantothenoyl-L-cysteine. CTP + D-4'-Phosphopantothenate + L-Cysteine <=> CMP + Diphosphate + (R)-4'-Phosphopantothenoyl-L-cysteine (R04231, EC 6.3.2.5). Catalysed by phosphopantothenoylcysteine decarboxylase / phosphopantothenate---cysteine ligase: coaBC (LK421_11665).
3) (R)-4'-Phosphopantothenoyl-L-cysteine => Pantetheine 4'-phosphate. (R)-4'-Phosphopantothenoyl-L-cysteine <=> Pantetheine 4'-phosphate + CO2 (R03269, EC 4.1.1.36). Catalysed by phosphopantothenoylcysteine decarboxylase / phosphopantothenate---cysteine ligase: coaBC.
4) Pantetheine 4'-phosphate <=> Dephospho-CoA. ATP + Pantetheine 4'-phosphate <=> Diphosphate + Dephospho-CoA (R03035, EC 2.7.7.3). Catalysed by pantetheine-phosphate adenylyltransferase: coaD (LK421_00830).
5) Dephospho-CoA => CoA. ATP + Dephospho-CoA <=> ADP + CoA (R00130, EC 2.7.1.24). Catalysed by dephospho-CoA kinase: coaE (LK421_00175).

[Pantothenate biosynthesis, valine/L-aspartate => pantothenate (module M00119, partly present)]
1) L-Valine <=> 3-Methyl-2-oxobutanoic acid. L-Valine + 2-Oxoglutarate <=> 3-Methyl-2-oxobutanoic acid + L-Glutamate (R01214, EC 2.6.1.42). Catalysed by branched-chain amino acid aminotransferase: LK421_03680.
2) 3-Methyl-2-oxobutanoic acid => 2-Dehydropantoate. 5,10-Methylenetetrahydrofolate + 3-Methyl-2-oxobutanoic acid + H2O <=> Tetrahydrofolate + 2-Dehydropantoate (R01226, EC 2.1.2.11). Catalysed by 3-methyl-2-oxobutanoate hydroxymethyltransferase: panB (LK421_11655).
3) 2-Dehydropantoate <=> (R)-Pantoate. Reaction R02472. No gene is listed for this step.
4) New starting compound: L-Aspartate => beta-Alanine. L-Aspartate <=> beta-Alanine + CO2 (R00489, EC 4.1.1.11). Catalysed by aspartate 1-decarboxylase: LK421_08125.
5) (R)-Pantoate + beta-Alanine => Pantothenate. ATP + (R)-Pantoate + beta-Alanine <=> AMP + Diphosphate + Pantothenate (R02473, EC 6.3.2.1). Catalysed by pantoate--beta-alanine ligase: panC (LK421_11660).

[Further reactions]
- CoA + Apo-[acyl-carrier protein] => Acyl-carrier protein + Adenosine 3',5'-bisphosphate. CoA + Apo-[acyl-carrier protein] <=> Adenosine 3',5'-bisphosphate + Acyl-carrier protein (R01625, EC 2.7.8.-). Catalysed by 4'-phosphopantetheinyl transferase: LK421_13250.
- Pyruvate => (S)-2-Acetolactate. (S)-2-Acetolactate + CO2 <=> 2 Pyruvate (R00226, EC 2.2.1.6). Catalysed by acetolactate synthase I/II/III large subunit: ilvB (LK421_00080), ilvB (LK421_01740); acetolactate synthase I/III small subunit: ilvN (LK421_00085), ilvN (LK421_00150).
- (S)-2-Acetolactate => (R)-2,3-Dihydroxy-3-methylbutanoate. (R)-2,3-Dihydroxy-3-methylbutanoate + NADP+ <=> (S)-2-Acetolactate + NADPH + H+ (R04439, EC 1.1.1.86). Catalysed by ketol-acid reductoisomerase: ilvC (LK421_00155).
- (R)-2,3-Dihydroxy-3-methylbutanoate => 3-Methyl-2-oxobutanoic acid. (R)-2,3-Dihydroxy-3-methylbutanoate <=> 3-Methyl-2-oxobutanoic acid + H2O (R04441, EC 4.2.1.9). Catalysed by dihydroxy-acid dehydratase: ilvD (LK421_01745).
- Pantetheine => Pantetheine 4'-phosphate. ATP + Pantetheine <=> ADP + Pantetheine 4'-phosphate (R02971, EC 2.7.1.33). Catalysed by type III pantothenate kinase: LK421_03170.
- N-((R)-Pantothenoyl)-L-cysteine => (R)-4'-Phosphopantothenoyl-L-cysteine. ATP + N-((R)-Pantothenoyl)-L-cysteine <=> ADP + (R)-4'-Phosphopantothenoyl-L-cysteine (R04391, EC 2.7.1.33). Catalysed by type III pantothenate kinase: LK421_03170.

[Modules complete in this genome]
- Valine/isoleucine biosynthesis, pyruvate => valine / 2-oxobutanoate => isoleucine (M00019)
- Coenzyme A biosynthesis, pantothenate => CoA (M00120)
